# Protein homeostasis > ubiquitin-proteasome system > N-degron pathways > Ac/N-degron pathway > Doa10 E3 ubiquitin ligase complex > E3 ubiquitin ligase component Doa10

Organism: Chenopodium quinoa
Source: MapMan bin assignment (MapMan store resource 546)

Genes assigned to this bin (2):
- aur62010254-ra
- aur62013236-ra

Identifier: 19.2.1.1.1.1
Parent bin: Protein homeostasis > ubiquitin-proteasome system > N-degron pathways > Ac/N-degron pathway > Doa10 E3 ubiquitin ligase complex
